# ABC transporters - Pseudomonas atacamensis
KEGG pathway pata02010
Organism: Pseudomonas atacamensis (Prokaryotes > Bacteria > other Gammaproteobacteria > Pseudomonas)
The steps and any description are KEGG's general ones. This genome's genes are matched to them by orthology.
Only part of this genome's gene assignments is listed here.
Class: Environmental Information Processing > Membrane transport

Interactions and regulation (reference wiring, genes placed by orthology)
* Sulfate/Thiosulfate is linked to the complex of JWU58_26380 [cysA] + cysW + cysT + JWU58_19720 [cysP] (relation type not given).
* Orthophosphate is linked to the complex of JWU58_01075 [pstB]/JWU58_14380 [pstB] + pstA + pstC/JWU58_01065 [pstC] + pstS/JWU58_01060 [pstS]/JWU58_10470 [pstS] (relation type not given).
* L-Lysine/L-Arginine/L-Ornithine is linked to the complex of JWU58_21485 [hisQ] + JWU58_21490 [hisM] + JWU58_21500 [hisP] (relation type not given).
* Orthophosphoric monoester is linked to the complex of JWU58_12385 [phnC] + phnE/JWU58_12380 [phnE] + JWU58_12390 [phnD] (relation type not given).
* L-Histidine is linked to the complex of JWU58_21500 [hisP] + JWU58_21485 [hisQ] + JWU58_21490 [hisM] + JWU58_21480 [hisJ] (relation type not given).
* Lipopolysaccharide is linked to the complex of JWU58_00720 [wzt]/JWU58_08645 [wzt] + JWU58_00725 [wzm]/JWU58_08650 [wzm] (relation type not given).
* Taurine is linked to the complex of tauB + tauC + tauA (relation type not given).
* Alkanesulfonate is linked to the complex of ssuB group (ssuB, JWU58_15325 [ssuB], JWU58_26330 [ssuB], JWU58_26550 [ssuB]) + ssuC group (ssuC, JWU58_15330 [ssuC], JWU58_26325 [ssuC], JWU58_26545 [ssuC]) + JWU58_02035 [ssuA] group (JWU58_02035 [ssuA], JWU58_15335 [ssuA], JWU58_16570 [ssuA], JWU58_26320 [ssuA]) (relation type not given).
* L-Glutamate/L-Aspartate is linked to the complex of JWU58_06305 [gltL] + JWU58_06315 [gltJ] + JWU58_06310 [gltK] + JWU58_06320 [gltI] (relation type not given).
* Fe3+ is linked to the complex of JWU58_02235 [afuC]/JWU58_06355 [afuC] + JWU58_01960 [afuB]/JWU58_02240 [afuB]/JWU58_24740 [afuB] + JWU58_01955 [afuA]/JWU58_02245 [afuA]/JWU58_24735 [afuA] (relation type not given).
* Molybdate is linked to the complex of modC + modB + modA/JWU58_10980 [modA] (relation type not given).
* L-Cystine is linked to the complex of yecC + tcyL + tcyJ/JWU58_02135 [tcyA] (relation type not given).
* L-Amino acid is linked to the complex of JWU58_22670 [aapP] + JWU58_22675 [aapM] + JWU58_22680 [aapQ] + JWU58_22685 [aapJ] (relation type not given).
* Lipoprotein is linked to the complex of lolD + JWU58_09520 [lolC_E_F]/JWU58_09530 [lolC_E_F] (relation type not given).
* Putrescine is linked to the complex of JWU58_02100 [potI]/JWU58_11190 [potI] + potA + JWU58_00990 [potF] group (JWU58_00990 [potF], JWU58_02080 [potF], JWU58_02085 [potF], JWU58_11185 [potF], JWU58_11915 [potF], JWU58_12990 [potF], JWU58_13605 [potF]) + JWU58_02095 [potH]/JWU58_11195 [potH] (relation type not given).
* L-Arginine/L-Ornithine is linked to the complex of JWU58_07480 [aotP] + JWU58_07465 [aotQ] + JWU58_07470 [aotM] + JWU58_07460 [aotJ]/JWU58_11040 [aotJ]/JWU58_22715 [aotJ] (relation type not given).
* Lipopolysaccharide is linked to the complex of lptB + lptG + lptF (relation type not given).
* Heme is linked to the complex of ccmA + ccmB + JWU58_19765 [ccmC] (relation type not given).
* Maltose/Maltodextrin is linked to ugpC (relation type not given).
* Betaine/Choline/L-Proline is linked to the complex of choV/JWU58_25565 [proV] + choW/JWU58_25570 [proW] + choX group (choX, JWU58_02860 [proX], JWU58_02900 [proX], JWU58_11715 [proX], JWU58_19640 [proX], JWU58_25575 [proX]) (relation type not given).
* Betaine/Choline/L-Proline is linked to the complex of JWU58_23490 [opuA] + JWU58_23475 [opuBD]/JWU58_23485 [opuBD] + JWU58_23480 [opuC] (relation type not given).
* Galactose oligosaccharide/Cyclomaltodextrin/Maltodextrin is linked to ugpC (relation type not given).
* L-Lysine/L-Arginine/L-Ornithine is linked to the complex of JWU58_25875 [putative lysine/arginine/ornithine/histidine/octopine transport system permease protein] + JWU58_25865 [putative lysine/arginine/ornithine/histidine/octopine transport system ATP-binding protein] + JWU58_25880 [putative lysine/arginine/ornithine/histidine/octopine transport system permease protein] + JWU58_25870 [putative lysine/arginine/ornithine/histidine/octopine transport system substrate-binding protein] (relation type not given).
* L-Valine/L-Leucine/L-Isoleucine is linked to the complex of JWU58_14430 [livF]/JWU58_21305 [livF]/JWU58_24595 [livF] + livG/JWU58_14435 [livG]/JWU58_24600 [livG] + livM/JWU58_21295 [livM] + livH/JWU58_14440 [livH]/JWU58_24610 [livH] + JWU58_14445 [livK]/JWU58_21285 [livK]/JWU58_24615 [livK] (relation type not given).
* Melibiose/Raffinose/Isomaltotriose is linked to ugpC (relation type not given).
* Mannitol/D-Sorbitol is linked to the complex of ugpC + JWU58_12805 [smoG] + JWU58_12810 [smoF] + JWU58_12815 [smoE] (relation type not given).
* D-Methionine is linked to the complex of JWU58_00255 [metN]/JWU58_26200 [metN] + JWU58_00250 [metI]/JWU58_26205 [metI] + JWU58_00245 [metQ]/JWU58_26195 [metQ]/JWU58_26265 [metQ] (relation type not given).
* Urea is linked to the complex of urtE + urtD + urtC + urtB + urtA (relation type not given).
* Sucrose/Maltose/alpha,alpha-Trehalose is linked to ugpC (relation type not given).
* Dipeptide/Heme/5-Aminolevulinate is linked to the complex of JWU58_23455 [dppF] + JWU58_23450 [dppD] + JWU58_23445 [dppC] + JWU58_23440 [dppB] + JWU58_01475 [dppA] group (JWU58_01475 [dppA], JWU58_23420 [dppA], JWU58_23425 [dppA], JWU58_23435 [dppA]) (relation type not given).
* alpha,alpha-Trehalose/Maltose is linked to ugpC (relation type not given).
* Cellobiose is linked to ugpC (relation type not given).
* alpha-1,5-L-Arabinobiose/alpha-1,5-L-Arabinotriose/alpha-1,5-L-Arabinotetraose is linked to ugpC (relation type not given).
* Chitobiose is linked to ugpC (relation type not given).
* Phospholipid is linked to the complex of JWU58_00390 [mlaF]/JWU58_23195 [mlaF] + mlaE/JWU58_00395 [mlaE] + JWU58_23180 [mlaC] + mlaD/JWU58_00385 [mlaD] + JWU58_23175 [mlaB] (relation type not given).
* Vitamin B12 is linked to JWU58_04020 [btuF] (relation type not given).
* D-Glucose/D-Mannose is linked to the complex of ugpC + JWU58_07140 [gtsC] + JWU58_07135 [gtsB] + JWU58_07130 [gtsA] (relation type not given).
* Adenosine/Inosine/Uridine is linked to the complex of JWU58_24030 [bmpA] + JWU58_24010 [nupC] + JWU58_24000 [nupA] + JWU58_24005 [nupB] (relation type not given).
* Zinc cation is linked to the complex of znuC/JWU58_09220 [znuC] + znuB/JWU58_09215 [znuB] + JWU58_00285 [znuA]/JWU58_09225 [znuA] (relation type not given).
* L-Arabinose is linked to the complex of araG + araH + JWU58_08225 [araF] (relation type not given).
* D-Xylose is linked to the complex of xylG + JWU58_16020 [xylH] + xylF (relation type not given).
* AI-2/D-Ribose/D-Xylose is linked to the complex of JWU58_17705 [rbsA] + JWU58_17700 [rbsC] + JWU58_17710 [rbsB] (relation type not given).
* Glycerol is linked to the complex of JWU58_10540 [glpS] + JWU58_10555 [glpQ] + JWU58_10550 [glpP] + JWU58_10565 [glpV] + JWU58_10545 [glpT] (relation type not given).

Genes
* JWU58_14435: branched-chain amino acid ABC transporter ATP-binding protein\/permease [K01995]
* livG (JWU58_21300): high-affinity branched-chain amino acid ABC transporter ATP-binding protein LivG [K01995]
* JWU58_24600: ATP-binding cassette domain-containing protein [K01995]
* JWU58_14430: ABC transporter ATP-binding protein [K01996]
* JWU58_21305: ABC transporter ATP-binding protein [K01996]
* JWU58_24595: ABC transporter ATP-binding protein [K01996]
* JWU58_14440: branched-chain amino acid ABC transporter permease [K01997]
* livH (JWU58_21290): high-affinity branched-chain amino acid ABC transporter permease LivH [K01997]
* JWU58_24610: branched-chain amino acid ABC transporter permease [K01997]
* JWU58_21295: high-affinity branched-chain amino acid ABC transporter permease LivM [K01998]
* livM (JWU58_24605): high-affinity branched-chain amino acid ABC transporter permease LivM [K01998]
* JWU58_14445: ABC transporter substrate-binding protein [K01999]
* JWU58_21285: branched-chain amino acid ABC transporter substrate-binding protein [K01999]
* JWU58_24615: ABC transporter substrate-binding protein [K01999]
* choV (JWU58_02850): choline ABC transporter ATP-binding protein [K02000; EC 7.6.2.9]
* JWU58_25565: glycine betaine\/L-proline ABC transporter ATP-binding protein [K02000; EC 7.6.2.9]
* choW (JWU58_02855): choline ABC transporter permease subunit [K02001]
* JWU58_25570: proline\/glycine betaine ABC transporter permease [K02001]
* choX (JWU58_00445): choline ABC transporter substrate-binding protein [K02002]
* JWU58_02860: choline ABC transporter substrate-binding protein [K02002]
* JWU58_02900: choline ABC transporter substrate-binding protein [K02002]
* JWU58_11715: ABC transporter substrate-binding protein [K02002]
* JWU58_19640: glycine betaine ABC transporter substrate-binding protein [K02002]
* JWU58_25575: ABC transporter substrate-binding protein [K02002]
* JWU58_02235: putative 2-aminoethylphosphonate ABC transporter ATP-binding protein [K02010; EC 7.2.2.7]
* JWU58_06355: ABC transporter ATP-binding protein [K02010; EC 7.2.2.7]
* JWU58_01960: iron ABC transporter permease [K02011]
* JWU58_02240: putative 2-aminoethylphosphonate ABC transporter permease subunit [K02011]
* JWU58_24740: iron ABC transporter permease [K02011]
* JWU58_01955: extracellular solute-binding protein [K02012]
* JWU58_02245: putative 2-aminoethylphosphonate ABC transporter substrate-binding protein [K02012]
* JWU58_24735: extracellular solute-binding protein [K02012]
* modC (JWU58_12480): molybdenum ABC transporter ATP-binding protein [K02017; EC 7.3.2.5]
* modB (JWU58_12485): molybdate ABC transporter permease subunit [K02018]
* JWU58_10980: substrate-binding domain-containing protein [K02020]
* modA (JWU58_12490): molybdate ABC transporter substrate-binding protein [K02020]
* JWU58_01075: phosphate ABC transporter ATP-binding protein [K02036; EC 7.3.2.1]
* JWU58_14380: phosphate ABC transporter ATP-binding protein [K02036; EC 7.3.2.1]
* JWU58_01065: ABC transporter permease subunit [K02037]
* pstC (JWU58_14390): phosphate ABC transporter permease subunit PstC [K02037]
* pstA (JWU58_01070): phosphate ABC transporter permease PstA [K02038]
* pstA (JWU58_14385): phosphate ABC transporter permease PstA [K02038]
* JWU58_01060: phosphate ABC transporter substrate-binding protein PstS [K02040]
* JWU58_10470: phosphate ABC transporter substrate-binding/OmpA family protein [K02040]
* pstS (JWU58_14395): phosphate ABC transporter substrate-binding protein PstS [K02040]
* JWU58_12385: ATP-binding cassette domain-containing protein [K02041; EC 7.3.2.2]
* phnE (JWU58_12375): phosphonate ABC transporter, permease protein PhnE [K02042]
* JWU58_12380: ABC transporter permease subunit [K02042]
* JWU58_12390: putative selenate ABC transporter substrate-binding protein [K02044]
* JWU58_26380: sulfate ABC transporter ATP-binding protein [K02045; EC 7.3.2.3]
* cysT (JWU58_26390): sulfate ABC transporter permease subunit CysT [K02046]
* cysW (JWU58_26385): sulfate ABC transporter permease subunit CysW [K02047]
* JWU58_19720: sulfate ABC transporter substrate-binding protein [K02048]
* JWU58_00390: ATP-binding cassette domain-containing protein [K02065]
* JWU58_23195: ATP-binding cassette domain-containing protein [K02065]
* JWU58_00395: ABC transporter permease [K02066]
* mlaE (JWU58_23190): lipid asymmetry maintenance ABC transporter permease subunit MlaE [K02066]
* JWU58_00385: MCE family protein [K02067]
* mlaD (JWU58_23185): outer membrane lipid asymmetry maintenance protein MlaD [K02067]
* JWU58_00255: methionine ABC transporter ATP-binding protein [K02071]
* JWU58_26200: ATP-binding cassette domain-containing protein [K02071]
* JWU58_00250: ABC transporter permease [K02072]
* JWU58_26205: ABC transporter permease [K02072]
* JWU58_00245: MetQ\/NlpA family ABC transporter substrate-binding protein [K02073]
* JWU58_26195: MetQ\/NlpA family ABC transporter substrate-binding protein [K02073]
* JWU58_26265: MetQ\/NlpA family ABC transporter substrate-binding protein [K02073]
* ccmA (JWU58_19775): cytochrome c biogenesis heme-transporting ATPase CcmA [K02193; EC 7.6.2.5]
* ccmB (JWU58_19770): heme exporter protein CcmB [K02194]
* JWU58_19765: heme ABC transporter permease [K02195]
* ccmD (JWU58_19760): heme exporter protein CcmD [K02196]
* JWU58_02135: transporter substrate-binding domain-containing protein [K02424]
* tcyJ (JWU58_26160): cystine ABC transporter substrate-binding protein [K02424]
* JWU58_23395: ABC transporter ATP-binding protein\/permease [K02471]
* JWU58_18040: MacB family efflux pump subunit [K05685; EC 7.6.2.-]
* JWU58_23480: glycine betaine ABC transporter substrate-binding protein [K05845]
* JWU58_23475: ABC transporter permease [K05846]
* JWU58_23485: ABC transporter permease [K05846]
* JWU58_23490: ABC transporter ATP-binding protein [K05847; EC 7.6.2.9]
* JWU58_18070: cyclic peptide export ABC transporter [K06160]
* rbsD (JWU58_17685): D-ribose pyranase [K06726; EC 5.4.99.62]
* JWU58_04020: cobalamin-binding protein [K06858]
* lptB (JWU58_23220): LPS export ABC transporter ATP-binding protein [K06861; EC 7.5.2.5]
* lptF (JWU58_22590): LPS export ABC transporter permease LptF [K07091]
* JWU58_23175: STAS domain-containing protein [K07122]
* JWU58_23180: ABC transporter substrate-binding protein [K07323]
* JWU58_24030: BMP family ABC transporter substrate-binding protein [K07335]
* JWU58_00725: ABC transporter permease [K09690]
* JWU58_08650: ABC transporter permease [K09690]
* JWU58_00720: ABC transporter ATP-binding protein [K09691; EC 7.5.2.14]
* JWU58_08645: ABC transporter ATP-binding protein [K09691; EC 7.5.2.14]
* JWU58_09520: lipoprotein-releasing ABC transporter permease subunit [K09808]
* JWU58_09530: lipoprotein-releasing ABC transporter permease subunit [K09808]
* lolD (JWU58_09525): lipoprotein-releasing ABC transporter ATP-binding protein LolD [K09810; EC 7.6.2.-]
* ftsX (JWU58_02400): cell division protein FtsX [K09811]
* ftsE (JWU58_02395): cell division ATP-binding protein FtsE [K09812]
* JWU58_00285: zinc ABC transporter substrate-binding protein [K09815]
* JWU58_09225: zinc ABC transporter substrate-binding protein [K09815]
* znuB (JWU58_00270): zinc ABC transporter permease subunit ZnuB [K09816]
* JWU58_09215: metal ABC transporter permease [K09816]
* znuC (JWU58_00275): zinc ABC transporter ATP-binding protein ZnuC [K09817; EC 7.2.2.20]
* JWU58_09220: metal ABC transporter ATP-binding protein [K09817; EC 7.2.2.20]
* JWU58_22685: amino acid ABC transporter substrate-binding protein [K09969]
* JWU58_22680: amino acid ABC transporter permease [K09970]
* JWU58_22675: amino acid ABC transporter permease [K09971]
* JWU58_22670: amino acid ABC transporter ATP-binding protein [K09972; EC 7.4.2.1]
* JWU58_06320: glutamate/aspartate ABC transporter substrate-binding protein [K10001]
* JWU58_06310: ABC transporter permease subunit [K10002]
* JWU58_06315: amino acid ABC transporter permease [K10003]
* JWU58_06305: amino acid ABC transporter ATP-binding protein [K10004; EC 7.4.2.1]
* tcyL (JWU58_26165): cystine ABC transporter permease [K10009]
* yecC (JWU58_26170): L-cystine ABC transporter ATP-binding protein YecC [K10010; EC 7.4.2.1]
* JWU58_21480: transporter substrate-binding domain-containing protein [K10014]
* JWU58_21490: ABC transporter permease [K10015]
* JWU58_21485: ABC transporter permease [K10016]
* JWU58_21500: ATP-binding cassette domain-containing protein [K10017; EC 7.4.2.1]
* JWU58_07460: ABC transporter substrate-binding protein [K10022]
* JWU58_11040: ABC transporter substrate-binding protein [K10022]
* JWU58_22715: ABC transporter substrate-binding protein [K10022]
* JWU58_07470: ABC transporter permease [K10023]
* JWU58_07465: ABC transporter permease [K10024]
* JWU58_07480: ATP-binding cassette domain-containing protein [K10025; EC 7.4.2.1]
* ugpC (JWU58_12800): sn-glycerol-3-phosphate ABC transporter ATP-binding protein UgpC [K10111; EC 7.5.2.-]
* ugpC (JWU58_07145): sn-glycerol-3-phosphate ABC transporter ATP-binding protein UgpC [K10112; EC 7.5.2.-]
* JWU58_12815: sugar ABC transporter substrate-binding protein [K10227]
* JWU58_12810: sugar ABC transporter permease [K10228]
* JWU58_12805: carbohydrate ABC transporter permease [K10229]
* JWU58_17710: sugar ABC transporter substrate-binding protein [K10439]
* JWU58_17700: ABC transporter permease [K10440]
* JWU58_17705: sugar ABC transporter ATP-binding protein [K10441; EC 7.5.2.7]
* JWU58_08225: substrate-binding domain-containing protein [K10537]
* araH (JWU58_08235): L-arabinose ABC transporter permease AraH [K10538]
* araG (JWU58_08230): L-arabinose ABC transporter ATP-binding protein AraG [K10539; EC 7.5.2.12]
* xylF (JWU58_16010): D-xylose ABC transporter substrate-binding protein [K10543]
* JWU58_16020: sugar ABC transporter permease [K10544]
* xylG (JWU58_16015): D-xylose ABC transporter ATP-binding protein [K10545; EC 7.5.2.10]
* tauB (JWU58_26115): taurine ABC transporter ATP-binding subunit [K10831; EC 7.6.2.7]
* JWU58_00990: polyamine ABC transporter substrate-binding protein [K11073]
* JWU58_02080: polyamine ABC transporter substrate-binding protein [K11073]
* JWU58_02085: polyamine ABC transporter substrate-binding protein [K11073]
* JWU58_11185: polyamine ABC transporter substrate-binding protein [K11073]
* JWU58_11915: polyamine ABC transporter substrate-binding protein [K11073]
* JWU58_12990: polyamine ABC transporter substrate-binding protein [K11073]
* JWU58_13605: polyamine ABC transporter substrate-binding protein [K11073]
* JWU58_02100: ABC transporter permease subunit [K11074]
* JWU58_11190: ABC transporter permease subunit [K11074]
* JWU58_02095: ABC transporter permease subunit [K11075]
* JWU58_11195: ABC transporter permease subunit [K11075]
* potA (JWU58_02090): polyamine ABC transporter ATP-binding protein [K11076; EC 7.6.2.16]
* potA (JWU58_11200): polyamine ABC transporter ATP-binding protein [K11076; EC 7.6.2.16]
* msbA (JWU58_25020): lipid A export permease\/ATP-binding protein MsbA [K11085; EC 7.5.2.6]
* lptG (JWU58_22585): LPS export ABC transporter permease LptG [K11720]
* urtA (JWU58_24440): urea ABC transporter substrate-binding protein [K11959]
* urtB (JWU58_24445): urea ABC transporter permease subunit UrtB [K11960]
* urtC (JWU58_24450): urea ABC transporter permease subunit UrtC [K11961]
* urtD (JWU58_24455): urea ABC transporter ATP-binding protein UrtD [K11962]
* urtE (JWU58_24460): urea ABC transporter ATP-binding subunit UrtE [K11963]
* JWU58_01475: ABC transporter substrate-binding protein [K12368]
* JWU58_23420: ABC transporter substrate-binding protein [K12368]
* JWU58_23425: ABC transporter substrate-binding protein [K12368]
* JWU58_23435: ABC transporter substrate-binding protein [K12368]
* JWU58_23440: ABC transporter permease subunit [K12369]
* JWU58_23445: ABC transporter permease subunit [K12370]
* JWU58_23450: ABC transporter ATP-binding protein [K12371]
* JWU58_23455: ABC transporter ATP-binding protein [K12372]
* JWU58_13005: type I secretion system permease\/ATPase [K12536]
* JWU58_15590: type I secretion system permease\/ATPase [K12541]
* JWU58_20340: type I secretion system permease\/ATPase [K12541]
* JWU58_26565: type I secretion system permease\/ATPase [K12541]
* JWU58_10030: ABC transporter substrate-binding protein [K13893]
* JWU58_14950: ABC transporter substrate-binding protein [K13893]
* JWU58_16670: ABC transporter substrate-binding protein [K13893]
* JWU58_16675: ABC transporter substrate-binding protein [K13893]
* yejB (JWU58_10025): microcin C ABC transporter permease YejB [K13894]
* JWU58_14955: microcin C ABC transporter permease YejB [K13894]
* JWU58_16680: microcin C ABC transporter permease YejB [K13894]
* JWU58_10020: ABC transporter permease [K13895]
* JWU58_14960: ABC transporter permease [K13895]
* JWU58_16685: ABC transporter permease [K13895]
* JWU58_10015: ABC transporter ATP-binding protein [K13896]
* JWU58_14965: ABC transporter ATP-binding protein [K13896]
* JWU58_16690: ABC transporter ATP-binding protein [K13896]
* tauA (JWU58_02015): taurine ABC transporter substrate-binding protein [K15551]
* tauA (JWU58_26110): taurine ABC transporter substrate-binding protein [K15551]
* tauC (JWU58_26120): taurine ABC transporter permease TauC [K15552]
* JWU58_02035: sulfonate ABC transporter substrate-binding protein [K15553]
* JWU58_15335: ABC transporter substrate-binding protein [K15553]
* JWU58_16570: ABC transporter substrate-binding protein [K15553]
* JWU58_26320: ABC transporter substrate-binding protein [K15553]
* ssuC (JWU58_02045): aliphatic sulfonate ABC transporter permease SsuC [K15554]
* JWU58_15330: ABC transporter permease [K15554]
* JWU58_26325: ABC transporter permease subunit [K15554]
* JWU58_26545: ABC transporter permease [K15554]
* ssuB (JWU58_02050): aliphatic sulfonates ABC transporter ATP-binding protein [K15555; EC 7.6.2.14]
* JWU58_15325: ABC transporter ATP-binding protein [K15555; EC 7.6.2.14]
* JWU58_26330: ABC transporter ATP-binding protein [K15555; EC 7.6.2.14]
* JWU58_26550: ABC transporter ATP-binding protein [K15555; EC 7.6.2.14]
* JWU58_07130: carbohydrate ABC transporter substrate-binding protein [K17315]
* JWU58_07135: sugar ABC transporter permease [K17316]
* JWU58_07140: carbohydrate ABC transporter permease [K17317]
* JWU58_10565: carbohydrate ABC transporter substrate-binding protein [K17321]
* JWU58_10550: sugar ABC transporter permease [K17322]
* JWU58_10555: carbohydrate ABC transporter permease [K17323]
* JWU58_10540: ABC transporter ATP-binding protein [K17324]
* JWU58_10545: ABC transporter ATP-binding protein [K17325]
* JWU58_16200: ABC transporter ATP-binding protein [K18893]
* JWU58_20475: ABC transporter ATP-binding protein [K18893]
* JWU58_25870: ABC transporter substrate-binding protein [K23055]
* JWU58_25875: ABC transporter permease [K23056]
* JWU58_25880: ABC transporter permease [K23057]
* JWU58_25865: ABC transporter ATP-binding protein [K23058; EC 7.4.2.1]
* JWU58_26395: sulfate ABC transporter substrate-binding protein [K23163]
* JWU58_24005: ABC transporter permease [K23535]
* JWU58_24010: ABC transporter permease [K23536]
* JWU58_24000: ABC transporter ATP-binding protein [K23537]
